Oocyte meiosis - Empidonax traillii (willow flycatcher)
KEGG pathway etl04114
Organism: Empidonax traillii (willow flycatcher) (Eukaryotes > Animals > Birds > Passeriformes)
Projected from a reference pathway through KEGG orthologs, so not all of it need apply to this organism.
Class: Cellular Processes > Cell growth and death

During meiosis, a single round of DNA replication is followed by two rounds of chromosome segregation, called meiosis I and meiosis II. At meiosis I, homologous chromosomes recombine and then segregate to opposite poles, while the sister chromatids segregate from each other at meoisis II. In vertebrates, immature oocytes are arrested at the PI (prophase of meiosis I). The resumption of meiosis is stimulated by progesterone, which carries the oocyte through two consecutive M-phases (MI and MII) to a second arrest at MII. The key activity driving meiotic progression is the MPF (maturation-promoting factor), a heterodimer of CDC2 (cell division cycle 2 kinase) and cyclin B. In PI-arrested oocytes, MPF is initially inactive and is activated by the dual-specificity CDC25C phosphatase as the result of new synthesis of Mos induced by progesterone. MPF activation mediates the transition from the PI arrest to MI. The subsequent decrease in MPF levels, required to exit from MI into interkinesis, is induced by a negative feedback loop, where CDC2 brings about the activation of the APC (anaphase-promoting complex), which mediates destruction of cyclin B. Re-activation of MPF for MII requires re-accumulation of high levels of cyclin B as well as the inactivation of the APC by newly synthesized Emi2 and other components of the CSF (cytostatic factor), such as cyclin E or high levels of Mos. CSF antagonizes the ubiquitin ligase activity of the APC, preventing cyclin B destruction and meiotic exit until fertilization occurs. Fertilization triggers a transient increase in cytosolic free Ca2+, which leads to CSF inactivation and cyclin B destruction through the APC. Then eggs are released from MII into the first embryonic cell cycle.

Interactions and regulation (reference wiring, genes placed by orthology):
  Key: -> activation, -| inhibition, => induced expression, =| repressed expression, --- binding, -+- dissociation, ..> indirect effect, -/- lost interaction, ... state change.
  INS -> IGF1R
  IGF1 -> IGF1R
  Progesterone is linked to PGR, AR and AURKA (relation type not given)
  AURKA -> CPEB1 group (CPEB1, CPEB2, CPEB4, CPEB3) (phosphorylation)
  PLK1 -> CPEB1 group (phosphorylation)
  MOS -> MAP2K1 (phosphorylation)
  MAP2K1 -> MAPK1 (phosphorylation)
  MAPK1 -> RPS6KA3 group (RPS6KA3, RPS6KA1, 114061330 [RPS6KA], 114062056 [RPS6KA]) (phosphorylation)
  RPS6KA3 group -> BUB1 (phosphorylation)
  BUB1 -> MAD2L1/MAD1L1/MAD2L2
  BUB1 ..> SGO1
  MAD2L1/MAD1L1/MAD2L2 -| ANAPC1 group (ANAPC1, ANAPC2, CDC27, ANAPC4, ANAPC5, CDC16, ANAPC7, CDC23, ANAPC10, ANAPC11, CDC26, ANAPC13, ANAPC15, ANAPC16) (phosphorylation)
  SGO1 --- the complex of PPP2R5A group (PPP2R5A, PPP2R5C, PPP2R5D, PPP2R5E) + PPP2R1A/PPP2CA/PPP2CB
  CALM1 group (CALM1, CALM2, CALML4, 114070213 [CALM]) -> PPP3CB group (PPP3CB, PPP3CA, PPP3CC, PPP3R1); CAMK2G group (CAMK2G, CAMK2A, CAMK2D, CAMK2B)
  PPP3CB group -> the complex of ANAPC1 group + CDC20 (dephosphorylation)
  the complex of ANAPC1 group + CDC20 -| PTTG1 (ubiquitination)
  PTTG1 -| ESPL1
  CAMK2G group -| FBXO43 (phosphorylation)
  FBXO43 -| CDC20
  the complex of RBX1/CUL1/SKP1 + BTRC -| FBXO5
  FBXO5 -| CDC20
  the complex of RBX1/CUL1/SKP1 + BTRC -| FBXO43
  the complex of CCNE2/CCNE1 + CDK2 -| ANAPC1 group (phosphorylation)
  PPP2R1A/PPP2CA/PPP2CB -> FBXO43 (dephosphorylation)
  PLK1 -| FBXO43 (phosphorylation)
  the complex of RBX1/CUL1/SKP1 + BTRC -| FBXO43
  the complex of ANAPC1 group + CDC20 -| CCNB2 (ubiquitination)
  the complex of CDK1 + CCNB2 -> SLK; CPEB1 group (phosphorylation)
  SLK -> PLK1 (phosphorylation)
  the complex of ANAPC1 group + CDC20 -| CCNB2; PTTG1 (ubiquitination)
  CDK1 -| FBXO43 (phosphorylation)

Genes:
  CDK1 (114063899): cyclin-dependent kinase 1 isoform X1 [K02087; EC 2.7.11.22, 2.7.11.23]
  BUB1 (114068851): checkpoint serine/threonine-protein kinase [K02178; EC 2.7.11.1]
  CALM1 (114058208): calmodulin-1 [K02183]
  CALM2 (114064855): calmodulin-2 [K02183]
  CALML4 (114065085): calmodulin-like protein 4 [K02183]
  114070213: calmodulin, striated muscle [K02183]
  CDK2 (114070800): cyclin-dependent kinase 2 [K02206; EC 2.7.11.22]
  ESPL1 (114070102): separase [K02365; EC 3.4.22.49]
  MAD2L1 (114059021): mitotic spindle assembly checkpoint protein MAD2 [K02537]
  CPEB1 (114060150): cytoplasmic polyadenylation element-binding protein [K02602]
  CPEB2 (114061124): cytoplasmic polyadenylation element-binding protein [K02602]
  CPEB4 (114066487): cytoplasmic polyadenylation element-binding protein [K02602]
  CPEB3 (114071301): cytoplasmic polyadenylation element-binding protein [K02602]
  SKP1 (114063912): S-phase kinase-associated protein 1 [K03094]
  CUL1 (114063866): cullin-1 [K03347]
  ANAPC1 (114068848): anaphase-promoting complex subunit 1 [K03348]
  ANAPC2 (114069739): anaphase-promoting complex subunit 2 [K03349]
  CDC27 (114066943): anaphase-promoting complex subunit 3 [K03350]
  ANAPC4 (114057290): anaphase-promoting complex subunit 4 [K03351]
  ANAPC5 (114054947): anaphase-promoting complex subunit 5 [K03352]
  CDC16 (114069306): anaphase-promoting complex subunit 6 [K03353]
  ANAPC7 (114055003): anaphase-promoting complex subunit 7 [K03354]
  CDC23 (114067146): anaphase-promoting complex subunit 8 [K03355]
  ANAPC10 (114068541): anaphase-promoting complex subunit 10 [K03357]
  ANAPC11 (114060356): anaphase-promoting complex subunit 11 [K03358]
  CDC26 (114068758): anaphase-promoting complex subunit 12 [K03359]
  BTRC (114070460): F-box/WD repeat-containing protein 1A isoform X1 [K03362]
  CDC20 (114066174): cell division cycle 20, cofactor of APC complex [K03363]
  PPP2R1A (114072490): serine/threonine-protein phosphatase 2A regulatory subunit A [K03456]
  RBX1 (114058064): E3 ubiquitin-protein ligase RBX1 [K03868; EC 2.3.2.32]
  PRKACB (114064916): cAMP-dependent protein kinase catalytic subunit beta isoform X1 [K04345; EC 2.7.11.11]
  PPP3CB (114058124): serine/threonine-protein phosphatase 2B catalytic subunit [K04348; EC 3.1.3.16]
  PPP3CA (114062705): serine/threonine-protein phosphatase 2B catalytic subunit [K04348; EC 3.1.3.16]
  PPP3CC (114070077): serine/threonine-protein phosphatase 2B catalytic subunit [K04348; EC 3.1.3.16]
  MOS (114060214): proto-oncogene serine/threonine-protein kinase mos [K04367; EC 2.7.11.1]
  MAP2K1 (114055284): dual specificity mitogen-activated protein kinase kinase 1 [K04368; EC 2.7.12.2]
  MAPK1 (114061800): mitogen-activated protein kinase 1 [K04371; EC 2.7.11.24]
  RPS6KA3 (114058912): ribosomal protein S6 kinase alpha-1/2/3/6 [K04373; EC 2.7.11.1]
  114061330: ribosomal protein S6 kinase alpha-1/2/3/6 [K04373; EC 2.7.11.1]
  114062056: ribosomal protein S6 kinase alpha-1/2/3/6 [K04373; EC 2.7.11.1]
  RPS6KA1 (114068055): ribosomal protein S6 kinase alpha-1/2/3/6 [K04373; EC 2.7.11.1]
  PPP2CA (114063911): serine\/threonine-protein phosphatase 2A catalytic subunit alpha isoform [K04382; EC 3.1.3.16]
  PPP2CB (114069590): serine\/threonine-protein phosphatase 2A catalytic subunit beta isoform [K04382; EC 3.1.3.16]
  MAPK11 (114062949): p38 MAP kinase [K04441; EC 2.7.11.24]
  MAPK12 (114062955): p38 MAP kinase [K04441; EC 2.7.11.24]
  MAPK13 (114065754): p38 MAP kinase [K04441; EC 2.7.11.24]
  MAPK14 (114065755): p38 MAP kinase [K04441; EC 2.7.11.24]
  CAMK2G (114058136): calcium/calmodulin-dependent protein kinase (CaM kinase) II [K04515; EC 2.7.11.17]
  CAMK2A (114063195): calcium/calmodulin-dependent protein kinase (CaM kinase) II [K04515; EC 2.7.11.17]
  CAMK2D (114069625): calcium/calmodulin-dependent protein kinase (CaM kinase) II [K04515; EC 2.7.11.17]
  CAMK2B (114071691): calcium/calmodulin-dependent protein kinase (CaM kinase) II [K04515; EC 2.7.11.17]
  INS (114059852): insulin isoform X1 [K04526]
  ITPR1 (114062422): inositol 1,4,5-triphosphate receptor type 1 [K04958]
  ITPR2 (114064981): inositol 1,4,5-triphosphate receptor type 2 [K04959]
  ITPR3 (114064083): inositol 1,4,5-triphosphate receptor type 3 [K04960]
  IGF1R (114054644): insulin-like growth factor 1 receptor [K05087; EC 2.7.10.1]
  IGF1 (114056148): insulin-like growth factor I isoform X1 [K05459]
  PLCZ1 (114068823): 1-phosphatidylinositol 4,5-bisphosphate phosphodiesterase zeta-1 [K05861; EC 3.1.4.11]
  PPP3R1 (114054864): serine/threonine-protein phosphatase 2B regulatory subunit [K06268]
  PPP1CC (114055006): serine/threonine-protein phosphatase PP1-gamma catalytic subunit [K06269; EC 3.1.3.16]
  PPP1CA (114063365): serine/threonine-protein phosphatase PP1-alpha catalytic subunit [K06269; EC 3.1.3.16]
  PPP1CB (114064849): serine/threonine-protein phosphatase PP1-beta catalytic subunit [K06269; EC 3.1.3.16]
  CCNE2 (114060091): G1/S-specific cyclin-E2 isoform X1 [K06626]
  CCNE1 (114063486): G1/S-specific cyclin-E1 isoform X1 [K06626]
  YWHAE (114060459): 14-3-3 protein epsilon [K06630]
  PLK1 (114061457): polo-like kinase 1 [K06631; EC 2.7.11.21]
  PTTG1 (114061855): securin [K06635]
  SMC1B (114070057): structural maintenance of chromosome 1 [K06636]
  SMC3 (114058407): structural maintenance of chromosome 3 (chondroitin sulfate proteoglycan 6) [K06669]
  MAD1L1 (114054777): mitotic spindle assembly checkpoint protein MAD1 [K06679]
  ADCY1 (114068677): adenylate cyclase 1 [K08041; EC 4.6.1.1]
  ADCY2 (114055132): adenylate cyclase 2 [K08042; EC 4.6.1.1]
  ADCY5 (114058103): adenylate cyclase 5 [K08045; EC 4.6.1.1]
  114071073: adenylate cyclase 6 [K08046; EC 4.6.1.1]
  ADCY7 (114055552): adenylate cyclase 7 [K08047; EC 4.6.1.1]
  ADCY8 (114065892): adenylate cyclase 8 [K08048; EC 4.6.1.1]
  ADCY9 (114057021): adenylate cyclase 9 [K08049; EC 4.6.1.1]
  PGR (114065873): progesterone receptor [K08556]
  AR (114068867): androgen receptor [K08557]
  SPDYA (114060414): speedy [K08694]
  SLK (114064707): STE20-like kinase [K08836; EC 2.7.11.1]
  FBXO5 (114068033): F-box protein 5 [K10292]
  FBXO43 (114067560): F-box protein 43 [K10318]
  AURKA (114056235): aurora kinase A [K11481; EC 2.7.11.1]
  SGO1 (114069091): shugoshin-like 1 [K11580]
  PPP2R5A (114060883): serine/threonine-protein phosphatase 2A regulatory subunit B' [K11584]
  PPP2R5C (114062307): serine/threonine-protein phosphatase 2A regulatory subunit B' [K11584]
  PPP2R5D (114066758): serine/threonine-protein phosphatase 2A regulatory subunit B' [K11584]
  PPP2R5E (114069186): serine/threonine-protein phosphatase 2A regulatory subunit B' [K11584]
  ANAPC13 (114054810): anaphase-promoting complex subunit 13 [K12456]
  MAD2L2 (114056903): mitotic spindle assembly checkpoint protein MAD2B [K13728]
  YWHAZ (114057328): 14-3-3 protein beta/theta/zeta [K16197]
  YWHAQ (114058977): 14-3-3 protein beta/theta/zeta [K16197]
  YWHAB (114064727): 14-3-3 protein beta/theta/zeta [K16197]
  YWHAH (114056648): 14-3-3 protein gamma/eta [K16198]
  YWHAG (114056708): 14-3-3 protein gamma/eta [K16198]
  CCNB2 (114056383): G2/mitotic-specific cyclin-B2 [K21770]
  ANAPC15 (114059634): anaphase-promoting complex subunit 15 [K25228]
  ANAPC16 (114067919): anaphase-promoting complex subunit 16 [K25229]
